Protein modification > acetylation > N-terminal acetylase (NatE)
Coffea canephora, MapMan bin assignment (PLAZA 5.0)

Identifier: 18.2.5
Parent bin: Protein modification > acetylation

Genes assigned to this bin (1):
- Cc11_g01650
